One subsystem of EMBL GEMs Haliscomenobacter hydrossis DSM 1100, a genome-scale metabolic model of Haliscomenobacter hydrossis DSM 1100: 120 reactions and 47 genes.
The model file names no subsystems; reactions are grouped by the subsystem or pathway that their identifiers have in BiGG, VMH, KEGG or MetaCyc, so a group may be only a fragment of its pathway.

1. 3-oxoacyl-[acyl-carrier-protein] reductase (n-C4:0), EC 1.1.1.100
   Acetoacetyl-ACP + H+ + NADPH <=> (3R)-3-Hydroxyacyl-[acyl-carrier protein] + NADP+  (cytosol)
   Genes: WP_013762686.1 or WP_013766880.1

2. 3-hydroxyacyl-[acyl-carrier-protein] dehydratase (n-C4:0), EC 4.2.1.58
   (3R)-3-Hydroxyacyl-[acyl-carrier protein] => But-2-enoyl-[acyl-carrier protein] + H2O  (cytosol)

3. Enoyl-[acyl-carrier-protein] reductase (NADH) (n-C4:0), EC 2.3.1.-
   But-2-enoyl-[acyl-carrier protein] + H+ + NADH => Butyryl-ACP (n-C4:0ACP) + NAD+  (cytosol)
   Genes: WP_013766478.1 or WP_013766893.1

4. 3-oxoacyl-[acyl-carrier-protein] synthase (n-C6:0), EC 2.3.1.86
   Butyryl-ACP (n-C4:0ACP) + H+ + Malonyl-[acyl-carrier protein] => 3-Oxohexanoyl-[acyl-carrier protein] + Acyl carrier protein + CO2  (cytosol)
   Genes: WP_013764376.1 or WP_013764940.1 or WP_013764982.1 or WP_044235671.1

5. 3-oxoacyl-[acyl-carrier-protein] reductase (n-C6:0), EC 2.3.1.86
   3-Oxohexanoyl-[acyl-carrier protein] + H+ + NADPH <=> (R)-3-Hydroxyhexanoyl-[acyl-carrier protein] + NADP+  (cytosol)
   Genes: WP_013762686.1 or WP_013766880.1

6. 3-hydroxyacyl-[acyl-carrier-protein] dehydratase (n-C6:0), EC 4.2.1.59
   (R)-3-Hydroxyhexanoyl-[acyl-carrier protein] => H2O + Trans-Hex-2-enoyl-[acyl-carrier protein]  (cytosol)

7. Enoyl-[acyl-carrier-protein] reductase (NADH) (n-C6:0), EC 2.3.1.-
   H+ + NADH + Trans-Hex-2-enoyl-[acyl-carrier protein] => Hexanoyl-ACP (n-C6:0ACP) + NAD+  (cytosol)
   Genes: WP_013766478.1 or WP_013766893.1

8. 3-oxoacyl-[acyl-carrier-protein] synthase (n-C8:0), EC 2.3.1.86
   H+ + Hexanoyl-ACP (n-C6:0ACP) + Malonyl-[acyl-carrier protein] => 3-Oxooctanoyl-[acyl-carrier protein] + Acyl carrier protein + CO2  (cytosol)
   Genes: WP_013764376.1 or WP_013764940.1 or WP_013764982.1 or WP_044235671.1

9. 3-oxoacyl-[acyl-carrier-protein] reductase (n-C8:0), EC 2.3.1.86
   3-Oxooctanoyl-[acyl-carrier protein] + H+ + NADPH <=> (R)-3-Hydroxyoctanoyl-[acyl-carrier protein] + NADP+  (cytosol)
   Genes: WP_013762686.1 or WP_013766880.1

10. 3-hydroxyacyl-[acyl-carrier-protein] dehydratase (n-C8:0), EC 4.2.1.59
   (R)-3-Hydroxyoctanoyl-[acyl-carrier protein] => H2O + Trans-Oct-2-enoyl-[acyl-carrier protein]  (cytosol)

11. Enoyl-[acyl-carrier-protein] reductase (NADH) (n-C8:0), EC 2.3.1.-
   H+ + NADH + Trans-Oct-2-enoyl-[acyl-carrier protein] => NAD+ + Octanoyl-ACP (n-C8:0ACP)  (cytosol)
   Genes: WP_013766478.1 or WP_013766893.1

12. 3-oxoacyl-[acyl-carrier-protein] synthase (n-C10:0), EC 2.3.1.86
   H+ + Malonyl-[acyl-carrier protein] + Octanoyl-ACP (n-C8:0ACP) => 3-Oxodecanoyl-[acyl-carrier protein] + Acyl carrier protein + CO2  (cytosol)
   Genes: WP_013764376.1 or WP_013764940.1 or WP_013764982.1 or WP_044235671.1

13. 3-oxoacyl-[acyl-carrier-protein] reductase (n-C10:0), EC 2.3.1.86
   3-Oxodecanoyl-[acyl-carrier protein] + H+ + NADPH <=> (R)-3-Hydroxydecanoyl-[acyl-carrier protein] + NADP+  (cytosol)
   Genes: WP_013762686.1 or WP_013766880.1

14. 3-hydroxyacyl-[acyl-carrier-protein] dehydratase (n-C10:0), EC 4.2.1.59
   (R)-3-Hydroxydecanoyl-[acyl-carrier protein] => H2O + Trans-Dec-2-enoyl-[acyl-carrier protein]  (cytosol)

15. Enoyl-[acyl-carrier-protein] reductase (NADH) (n-C10:0), EC 2.3.1.-
   H+ + NADH + Trans-Dec-2-enoyl-[acyl-carrier protein] => Decanoyl-ACP (n-C10:0ACP) + NAD+  (cytosol)
   Genes: WP_013766478.1 or WP_013766893.1

16. 3-oxoacyl-[acyl-carrier-protein] synthase (n-C12:0), EC 2.3.1.86
   Decanoyl-ACP (n-C10:0ACP) + H+ + Malonyl-[acyl-carrier protein] => 3-Oxododecanoyl-[acyl-carrier protein] + Acyl carrier protein + CO2  (cytosol)
   Genes: WP_013764376.1 or WP_013764940.1 or WP_013764982.1 or WP_044235671.1

17. 3-oxoacyl-[acyl-carrier-protein] reductase (n-C12:0), EC 2.3.1.86
   3-Oxododecanoyl-[acyl-carrier protein] + H+ + NADPH <=> (R)-3-Hydroxydodecanoyl-[acyl-carrier protein] + NADP+  (cytosol)
   Genes: WP_013762686.1 or WP_013766880.1

18. 3-hydroxyacyl-[acyl-carrier-protein] dehydratase (n-C12:0), EC 4.2.1.59
   (R)-3-Hydroxydodecanoyl-[acyl-carrier protein] => H2O + Trans-Dodec-2-enoyl-[acyl-carrier protein]  (cytosol)

19. Enoyl-[acyl-carrier-protein] reductase (NADH) (n-C12:0), EC 2.3.1.-
   H+ + NADH + Trans-Dodec-2-enoyl-[acyl-carrier protein] => Dodecanoyl-ACP (n-C12:0ACP) + NAD+  (cytosol)
   Genes: WP_013766478.1 or WP_013766893.1

20. 3-oxoacyl-[acyl-carrier-protein] synthase (n-C14:0), EC 2.3.1.86
   Dodecanoyl-ACP (n-C12:0ACP) + H+ + Malonyl-[acyl-carrier protein] => 3-Oxotetradecanoyl-[acyl-carrier protein] + Acyl carrier protein + CO2  (cytosol)
   Genes: WP_013764376.1 or WP_013764940.1 or WP_013764982.1 or WP_044235671.1

21. 3-oxoacyl-[acyl-carrier-protein] reductase (n-C14:0), EC 2.3.1.86
   3-Oxotetradecanoyl-[acyl-carrier protein] + H+ + NADPH <=> (R)-3-Hydroxytetradecanoyl-[acyl-carrier protein] + NADP+  (cytosol)
   Genes: WP_013762686.1 or WP_013766880.1

22. 3-hydroxyacyl-[acyl-carrier-protein] dehydratase (n-C14:0), EC 4.2.1.59
   (R)-3-Hydroxytetradecanoyl-[acyl-carrier protein] => H2O + Trans-Tetradec-2-enoyl-[acyl-carrier protein]  (cytosol)

23. Enoyl-[acyl-carrier-protein] reductase (NADH) (n-C14:0), EC 2.3.1.-
   H+ + NADH + Trans-Tetradec-2-enoyl-[acyl-carrier protein] => Myristoyl-ACP (n-C14:0ACP) + NAD+  (cytosol)
   Genes: WP_013766478.1 or WP_013766893.1

24. 3-oxoacyl-[acyl-carrier-protein] synthase (n-C16:0), EC 2.3.1.86
   H+ + Malonyl-[acyl-carrier protein] + Myristoyl-ACP (n-C14:0ACP) => 3-Oxohexadecanoyl-[acyl-carrier protein] + Acyl carrier protein + CO2  (cytosol)
   Genes: WP_013764376.1 or WP_013764940.1 or WP_013764982.1 or WP_044235671.1

25. 3-oxoacyl-[acyl-carrier-protein] reductase (n-C16:0), EC 2.3.1.86
   3-Oxohexadecanoyl-[acyl-carrier protein] + H+ + NADPH <=> R-3-hydroxypalmitoyl-[acyl-carrier protein] + NADP+  (cytosol)
   Genes: WP_013762686.1 or WP_013766880.1

26. 3-hydroxyacyl-[acyl-carrier-protein] dehydratase (n-C16:0), EC 4.2.1.59
   R-3-hydroxypalmitoyl-[acyl-carrier protein] => H2O + Trans-Hexadec-2-enoyl-[acyl-carrier protein]  (cytosol)

27. Enoyl-[acyl-carrier-protein] reductase (NADH) (n-C16:0), EC 1.3.1.9
   H+ + NADH + Trans-Hexadec-2-enoyl-[acyl-carrier protein] => NAD+ + Palmitoyl-ACP (n-C16:0ACP)  (cytosol)
   Genes: WP_013766478.1 or WP_013766893.1

28. 3-oxoacyl-[acyl-carrier-protein] synthase (n-C18:0), EC 2.3.1.41
   H+ + Malonyl-[acyl-carrier protein] + Palmitoyl-ACP (n-C16:0ACP) => 3-Oxooctadecanoyl-[acyl-carrier protein] + Acyl carrier protein + CO2  (cytosol)
   Genes: WP_013764376.1 or WP_013764940.1 or WP_013764982.1 or WP_044235671.1

29. 3-oxoacyl-[acyl-carrier-protein] reductase (n-C18:0), EC 1.1.1.100
   3-Oxooctadecanoyl-[acyl-carrier protein] + H+ + NADPH <=> (R)-3-Hydroxyoctadecanoyl-[acyl-carrier protein] + NADP+  (cytosol)
   Genes: WP_013762686.1 or WP_013766880.1

30. 3-hydroxyacyl-[acyl-carrier-protein] dehydratase (n-C18:0), EC 4.2.1.61
   (R)-3-Hydroxyoctadecanoyl-[acyl-carrier protein] => H2O + Trans-octadec-2-enoyl-[acyl-carrier protein]  (cytosol)

31. Enoyl-[acyl-carrier-protein] reductase (NADH) (n-C18:0), EC 1.3.1.9
   H+ + NADH + Trans-octadec-2-enoyl-[acyl-carrier protein] => NAD+ + Octadecanoyl-ACP (n-C18:0ACP)  (cytosol)
   Genes: WP_013766478.1 or WP_013766893.1

32. Enoyl-[acyl-carrier-protein] reductase (NADPH) (n-C18:0), EC 1.3.1.10
   H+ + NADPH + Trans-octadec-2-enoyl-[acyl-carrier protein] => NADP+ + Octadecanoyl-ACP (n-C18:0ACP)  (cytosol)
   Genes: WP_013766893.1

33. Acyl-[acyl-carrier-protein] synthetase  (n-C10:0), EC 6.2.1.20
   Acyl carrier protein + ATP + Decanoate (n-C10:0) => AMP + Decanoyl-ACP (n-C10:0ACP) + Diphosphate  (cytosol)

34. Fatty-acyl-ACP hydrolase, EC 3.1.2.21
   Decanoyl-ACP (n-C10:0ACP) + H2O => Acyl carrier protein + Decanoate (n-C10:0) + H+  (cytosol)
   Genes: WP_013768425.1

35. Fatty-acyl-ACP hydrolase, EC 3.1.2.14
   H2O + Palmitoyl-ACP (n-C16:0ACP) => Acyl carrier protein + H+ + Hexadecanoate (n-C16:0)  (cytosol)
   Genes: WP_013768425.1

36. Enoyl-[acyl-carrier-protein] reductase (NADPH) (n-C16:0), EC 1.3.1.10
   H+ + NADPH + Trans-Hexadec-2-enoyl-[acyl-carrier protein] => NADP+ + Palmitoyl-ACP (n-C16:0ACP)  (cytosol)
   Genes: WP_013766893.1

37. Fatty-acyl-ACP hydrolase, EC 3.1.2.14
   H2O + Myristoyl-ACP (n-C14:0ACP) => Acyl carrier protein + H+ + Tetradecanoate (n-C14:0)  (cytosol)
   Genes: WP_013768425.1

38. Enoyl-[acyl-carrier-protein] reductase (NADPH) (n-C14:0), EC 2.3.1.86
   H+ + NADPH + Trans-Tetradec-2-enoyl-[acyl-carrier protein] => Myristoyl-ACP (n-C14:0ACP) + NADP+  (cytosol)
   Genes: WP_013766893.1

39. Fatty-acyl-ACP hydrolase, EC 3.1.2.21
   Dodecanoyl-ACP (n-C12:0ACP) + H2O => Acyl carrier protein + Dodecanoate (n-C12:0) + H+  (cytosol)
   Genes: WP_013768425.1

40. Enoyl-[acyl-carrier-protein] reductase (NADPH) (n-C12:0), EC 2.3.1.86
   H+ + NADPH + Trans-Dodec-2-enoyl-[acyl-carrier protein] => Dodecanoyl-ACP (n-C12:0ACP) + NADP+  (cytosol)
   Genes: WP_013766893.1

41. Enoyl-[acyl-carrier-protein] reductase (NADPH) (n-C10:0), EC 2.3.1.86
   H+ + NADPH + Trans-Dec-2-enoyl-[acyl-carrier protein] => Decanoyl-ACP (n-C10:0ACP) + NADP+  (cytosol)
   Genes: WP_013766893.1

42. Trans-2-decenoyl-ACP isomerase
   Trans-Dec-2-enoyl-[acyl-carrier protein] <=> Cis-dec-3-enoyl-[acyl-carrier protein] (n-C10:1)  (cytosol)

43. 3-oxoacyl-[acyl-carrier-protein] synthase (n-C12:1), EC 2.3.1.41
   Cis-dec-3-enoyl-[acyl-carrier protein] (n-C10:1) + H+ + Malonyl-[acyl-carrier protein] => 3-oxo-cis-dodec-5-enoyl-[acyl-carrier protein] + Acyl carrier protein + CO2  (cytosol)
   Genes: WP_013764376.1 or WP_013764940.1 or WP_013764982.1 or WP_044235671.1

44. 3-oxoacyl-[acyl-carrier-protein] reductase (n-C12:1), EC 1.1.1.100
   3-oxo-cis-dodec-5-enoyl-[acyl-carrier protein] + H+ + NADPH => (R)-3-hydroxy-cis-dodec-5-enoyl-[acyl-carrier protein] + NADP+  (cytosol)
   Genes: WP_013762686.1 or WP_013766880.1

45. 3-hydroxyacyl-[acyl-carrier-protein] dehydratase (n-C12:1), EC 4.2.1.61
   (R)-3-hydroxy-cis-dodec-5-enoyl-[acyl-carrier protein] => H2O + Trans-3-cis-5-dodecenoyl-[acyl-carrier protein]  (cytosol)

46. Enoyl-[acyl-carrier-protein] reductase (NADH) (n-C12:1), EC 1.3.1.9
   H+ + NADH + Trans-3-cis-5-dodecenoyl-[acyl-carrier protein] => Cis-dodec-5-enoyl-[acyl-carrier protein] (n-C12:1) + NAD+  (cytosol)
   Genes: WP_013766478.1 or WP_013766893.1

47. 3-oxoacyl-[acyl-carrier-protein] synthase (n-C14:1), EC 2.3.1.41
   Cis-dodec-5-enoyl-[acyl-carrier protein] (n-C12:1) + H+ + Malonyl-[acyl-carrier protein] => 3-oxo-cis-myristol-7-eoyl-[acyl-carrier protein] + Acyl carrier protein + CO2  (cytosol)
   Genes: WP_013764376.1 or WP_013764940.1 or WP_013764982.1 or WP_044235671.1

48. 3-oxoacyl-[acyl-carrier-protein] reductase (n-C14:1), EC 1.1.1.100
   3-oxo-cis-myristol-7-eoyl-[acyl-carrier protein] + H+ + NADPH => (R)-3-hydroxy-cis-myristol-7-eoyl-[acyl-carrier protein] + NADP+  (cytosol)
   Genes: WP_013762686.1 or WP_013766880.1

49. 3-hydroxyacyl-[acyl-carrier-protein] dehydratase (n-C14:1), EC 4.2.1.61
   (R)-3-hydroxy-cis-myristol-7-eoyl-[acyl-carrier protein] => H2O + Trans-3-cis-7-myristoleoyl-[acyl-carrier protein]  (cytosol)

50. Enoyl-[acyl-carrier-protein] reductase (NADH) (n-C14:1), EC 1.3.1.9
   H+ + NADH + Trans-3-cis-7-myristoleoyl-[acyl-carrier protein] => NAD+ + Cis-tetradec-7-enoyl-[acyl-carrier protein] (n-C14:1)  (cytosol)
   Genes: WP_013766478.1 or WP_013766893.1

51. 3-oxoacyl-[acyl-carrier-protein] synthase (n-C16:1), EC 2.3.1.41
   H+ + Malonyl-[acyl-carrier protein] + Cis-tetradec-7-enoyl-[acyl-carrier protein] (n-C14:1) => 3-oxo-cis-palm-9-eoyl-[acyl-carrier protein] + Acyl carrier protein + CO2  (cytosol)
   Genes: WP_013764376.1 or WP_013764940.1 or WP_013764982.1 or WP_044235671.1

52. 3-oxoacyl-[acyl-carrier-protein] reductase (n-C16:1), EC 1.1.1.100
   3-oxo-cis-palm-9-eoyl-[acyl-carrier protein] + H+ + NADPH => (R)-3-hydroxy-cis-palm-9-eoyl-[acyl-carrier protein] + NADP+  (cytosol)
   Genes: WP_013762686.1 or WP_013766880.1

53. 3-hydroxyacyl-[acyl-carrier-protein] dehydratase (n-C16:1), EC 4.2.1.61
   (R)-3-hydroxy-cis-palm-9-eoyl-[acyl-carrier protein] => H2O + Trans-3-cis-9-palmitoleoyl-[acyl-carrier protein]  (cytosol)

54. Enoyl-[acyl-carrier-protein] reductase (NADH) (n-C16:1), EC 1.3.1.9
   H+ + NADH + Trans-3-cis-9-palmitoleoyl-[acyl-carrier protein] => Cis-hexadec-9-enoyl-[acyl-carrier protein] (n-C16:1) + NAD+  (cytosol)
   Genes: WP_013766478.1 or WP_013766893.1

55. 3-oxoacyl-[acyl-carrier-protein] synthase (n-C18:1), EC 2.3.1.179
   H+ + Cis-hexadec-9-enoyl-[acyl-carrier protein] (n-C16:1) + Malonyl-[acyl-carrier protein] => 3-oxo-cis-vacc-11-enoyl-[acyl-carrier protein] + Acyl carrier protein + CO2  (cytosol)
   Genes: WP_013764376.1 or WP_013764940.1 or WP_013764982.1 or WP_044235671.1

56. 3-oxoacyl-[acyl-carrier-protein] reductase (n-C18:1), EC 1.1.1.100
   3-oxo-cis-vacc-11-enoyl-[acyl-carrier protein] + H+ + NADPH => (R)-3-hydroxy-cis-vacc-11-enoyl-[acyl-carrier protein] + NADP+  (cytosol)
   Genes: WP_013762686.1 or WP_013766880.1

57. 3-hydroxyacyl-[acyl-carrier-protein] dehydratase (n-C18:1), EC 4.2.1.61
   (R)-3-hydroxy-cis-vacc-11-enoyl-[acyl-carrier protein] => H2O + Trans-3-cis-11-vacceoyl-[acyl-carrier protein]  (cytosol)

58. Enoyl-[acyl-carrier-protein] reductase (NADH) (n-C18:1), EC 1.3.1.9
   H+ + NADH + Trans-3-cis-11-vacceoyl-[acyl-carrier protein] => NAD+ + Cis-octadec-11-enoyl-[acyl-carrier protein] (n-C18:1)  (cytosol)
   Genes: WP_013766478.1 or WP_013766893.1

59. Enoyl-[acyl-carrier-protein] reductase (NADPH) (n-C18:1), EC 1.3.1.10
   H+ + NADPH + Trans-3-cis-11-vacceoyl-[acyl-carrier protein] => NADP+ + Cis-octadec-11-enoyl-[acyl-carrier protein] (n-C18:1)  (cytosol)
   Genes: WP_013766893.1

60. Fatty-acyl-ACP hydrolase, EC 3.1.2.14
   H2O + Cis-hexadec-9-enoyl-[acyl-carrier protein] (n-C16:1) => Acyl carrier protein + H+ + Hexadecenoate (n-C16:1)  (cytosol)
   Genes: WP_013768425.1

61. Enoyl-[acyl-carrier-protein] reductase (NADPH) (n-C16:1), EC 1.3.1.10
   H+ + NADPH + Trans-3-cis-9-palmitoleoyl-[acyl-carrier protein] => Cis-hexadec-9-enoyl-[acyl-carrier protein] (n-C16:1) + NADP+  (cytosol)
   Genes: WP_013766893.1

62. Fatty-acyl-ACP hydrolase, EC 3.1.2.14
   H2O + Cis-tetradec-7-enoyl-[acyl-carrier protein] (n-C14:1) => Acyl carrier protein + H+ + Tetradecenoate (n-C14:1)  (cytosol)
   Genes: WP_013768425.1

63. Enoyl-[acyl-carrier-protein] reductase (NADPH) (n-C14:1), EC 1.3.1.10
   H+ + NADPH + Trans-3-cis-7-myristoleoyl-[acyl-carrier protein] => NADP+ + Cis-tetradec-7-enoyl-[acyl-carrier protein] (n-C14:1)  (cytosol)
   Genes: WP_013766893.1

64. Enoyl-[acyl-carrier-protein] reductase (NADPH) (n-C12:1), EC 1.3.1.10
   H+ + NADPH + Trans-3-cis-5-dodecenoyl-[acyl-carrier protein] => Cis-dodec-5-enoyl-[acyl-carrier protein] (n-C12:1) + NADP+  (cytosol)
   Genes: WP_013766893.1

65. Fatty-acyl-ACP hydrolase, EC 3.1.2.21
   H2O + Octanoyl-ACP (n-C8:0ACP) => Acyl carrier protein + H+ + Octanoate (n-C8:0)  (cytosol)
   Genes: WP_013768425.1

66. Enoyl-[acyl-carrier-protein] reductase (NADPH) (n-C8:0), EC 2.3.1.86
   H+ + NADPH + Trans-Oct-2-enoyl-[acyl-carrier protein] => NADP+ + Octanoyl-ACP (n-C8:0ACP)  (cytosol)
   Genes: WP_013766893.1

67. Enoyl-[acyl-carrier-protein] reductase (NADPH) (n-C6:0), EC 2.3.1.86
   H+ + NADPH + Trans-Hex-2-enoyl-[acyl-carrier protein] => Hexanoyl-ACP (n-C6:0ACP) + NADP+  (cytosol)
   Genes: WP_013766893.1

68. Enoyl-[acyl-carrier-protein] reductase (NADPH) (n-C4:0), EC 2.3.1.86
   But-2-enoyl-[acyl-carrier protein] + H+ + NADPH => Butyryl-ACP (n-C4:0ACP) + NADP+  (cytosol)
   Genes: WP_013766893.1

69. D-alanine-D-alanine ligase (reversible), EC 6.3.2.4
   2 D-Alanine + ATP <=> ADP + D-Alanyl-D-alanine + H+ + Phosphate  (cytosol)
   Genes: WP_013764811.1 or WP_013765132.1

70. UDP-N-acetylmuramoyl-L-alanyl-D-glutamyl-meso-2,6-diaminopimeloyl-D-alanyl-D-alanine synthetase, EC 6.3.2.10
   D-Alanyl-D-alanine + ATP + UDP-N-acetylmuramoyl-L-alanyl-D-gamma-glutamyl-meso-2,6-diaminopimelate => ADP + H+ + Phosphate + UDP-N-acetylmuramoyl-L-alanyl-D-glutamyl-meso-2,6-diaminopimeloyl-D-alanyl-D-alanine  (cytosol)
   Genes: WP_013767171.1

71. Phospho-N-acetylmuramoyl-pentapeptide-transferase (meso-2,6-diaminopimelate), EC 2.7.8.13
   Undecaprenyl phosphate + UDP-N-acetylmuramoyl-L-alanyl-D-glutamyl-meso-2,6-diaminopimeloyl-D-alanyl-D-alanine => Undecaprenyl-diphospho-N-acetylmuramoyl-L-alanyl-D-glutamyl-meso-2,6-diaminopimeloyl-D-alanyl-D-alanine + UMP  (cytosol)
   Genes: WP_013763609.1

72. UDP-N-acetylglucosamine-N-acetylmuramyl-(pentapeptide)pyrophosphoryl-undecaprenol N-acetylglucosamine transferase, EC 2.4.1.227
   UDP-N-acetyl-D-glucosamine + Undecaprenyl-diphospho-N-acetylmuramoyl-L-alanyl-D-glutamyl-meso-2,6-diaminopimeloyl-D-alanyl-D-alanine => H+ + Undecaprenyl-diphospho-N-acetylmuramoyl-(N-acetylglucosamine)-L-ala-D-glu-meso-2,6-diaminopimeloyl-D-ala-D-ala + UDP  (cytosol)
   Genes: WP_013763606.1

73. Ethanolamine ammonia-lyase, EC 4.3.1.7
   Ethanolamine => Acetaldehyde + Ammonium  (cytosol)
   Genes: WP_013763941.1 and WP_013763942.1

74. Fatty-acid-CoA ligase (decanoate transport via vectoral Co-A coupling)
   ATP [cytosol] + CoA [cytosol] + Decanoate (n-C10:0) [periplasm] + H+ [periplasm] => AMP [cytosol] + Decanoyl-CoA (n-C10:0CoA) [cytosol] + H+ [cytosol] + Diphosphate [cytosol]
   Genes: WP_013763192.1 or WP_013765452.1 or WP_013765733.1

75. Fatty-acid-CoA thioesterase (decanoate), EC 3.1.2.2
   Decanoyl-CoA (n-C10:0CoA) + H2O => CoA + Decanoate (n-C10:0) + H+  (cytosol)
   Genes: WP_013762517.1

76. Fatty-acid-CoA ligase (dodecanoate transport via vectoral Co-A coupling)
   ATP [cytosol] + CoA [cytosol] + Dodecanoate (n-C12:0) [periplasm] + H+ [periplasm] => AMP [cytosol] + Dodecanoyl-CoA (n-C12:0CoA) [cytosol] + H+ [cytosol] + Diphosphate [cytosol]
   Genes: WP_013763192.1 or WP_013765452.1 or WP_013765733.1

77. Fatty-acid-CoA thioesterase (dodecanoate), EC 3.1.2.2
   Dodecanoyl-CoA (n-C12:0CoA) + H2O => CoA + Dodecanoate (n-C12:0) + H+  (cytosol)
   Genes: WP_013762517.1

78. Fatty-acid-CoA ligase (tetradecanoate transport via vectoral Co-A coupling)
   ATP [cytosol] + CoA [cytosol] + H+ [periplasm] + Tetradecanoate (n-C14:0) [periplasm] => AMP [cytosol] + H+ [cytosol] + Diphosphate [cytosol] + Tetradecanoyl-CoA (n-C14:0CoA) [cytosol]
   Genes: WP_013763192.1 or WP_013765452.1 or WP_013765733.1

79. Fatty-acid-CoA thioesterase (tetradecanoate), EC 3.1.2.2
   H2O + Tetradecanoyl-CoA (n-C14:0CoA) => CoA + H+ + Tetradecanoate (n-C14:0)  (cytosol)
   Genes: WP_013762517.1 or WP_013764954.1

80. Fatty-acid-CoA ligase (tetradecenoate transport via vectoral Co-A coupling)
   ATP [cytosol] + CoA [cytosol] + H+ [periplasm] + Tetradecenoate (n-C14:1) [periplasm] => AMP [cytosol] + H+ [cytosol] + Diphosphate [cytosol] + Tetradecenoyl-CoA (n-C14:1CoA) [cytosol]
   Genes: WP_013763192.1 or WP_013765452.1 or WP_013765733.1

81. Fatty-acid-CoA thioesterase (tetradecenoate)
   H2O + Tetradecenoyl-CoA (n-C14:1CoA) => CoA + H+ + Tetradecenoate (n-C14:1)  (cytosol)
   Genes: WP_013762517.1

82. Fatty-acid-CoA ligase (hexadecanoate transport via vectoral Co-A coupling)
   ATP [cytosol] + CoA [cytosol] + H+ [periplasm] + Hexadecanoate (n-C16:0) [periplasm] => AMP [cytosol] + H+ [cytosol] + Palmitoyl-CoA (n-C16:0CoA) [cytosol] + Diphosphate [cytosol]
   Genes: WP_013763192.1 or WP_013765452.1 or WP_013765733.1

83. Fatty-acid-CoA thioesterase (hexadecanoate), EC 3.1.2.22
   H2O + Palmitoyl-CoA (n-C16:0CoA) => CoA + H+ + Hexadecanoate (n-C16:0)  (cytosol)
   Genes: WP_013762517.1 or WP_013764954.1

84. Fatty-acid-CoA ligase (hexadecenoate transport via vectoral Co-A coupling)
   ATP [cytosol] + CoA [cytosol] + H+ [periplasm] + Hexadecenoate (n-C16:1) [periplasm] => AMP [cytosol] + H+ [cytosol] + Hexadecenoyl-CoA (n-C16:1CoA) [cytosol] + Diphosphate [cytosol]
   Genes: WP_013763192.1 or WP_013765452.1 or WP_013765733.1

85. Fatty-acid-CoA thioesterase (hexadecenoate)
   H2O + Hexadecenoyl-CoA (n-C16:1CoA) => CoA + H+ + Hexadecenoate (n-C16:1)  (cytosol)
   Genes: WP_013762517.1 or WP_013764954.1

86. Fatty-acid-CoA ligase (octadecanoate transport via vectoral Co-A coupling)
   ATP [cytosol] + CoA [cytosol] + H+ [periplasm] + Octadecanoate (n-C18:0) [periplasm] => AMP [cytosol] + H+ [cytosol] + Diphosphate [cytosol] + Stearoyl-CoA (n-C18:0CoA) [cytosol]
   Genes: WP_013763192.1 or WP_013765452.1 or WP_013765733.1

87. Fatty-acid-CoA thioesterase (octadecanoate), EC 3.1.2.2
   H2O + Stearoyl-CoA (n-C18:0CoA) => CoA + H+ + Octadecanoate (n-C18:0)  (cytosol)
   Genes: WP_013762517.1

88. Fatty-acid-CoA ligase (octadecenoate transport via vectoral Co-A coupling)
   ATP [cytosol] + CoA [cytosol] + H+ [periplasm] + Octadecenoate (n-C18:1) [periplasm] => AMP [cytosol] + H+ [cytosol] + Octadecenoyl-CoA (n-C18:1CoA) [cytosol] + Diphosphate [cytosol]
   Genes: WP_013763192.1 or WP_013765452.1 or WP_013765733.1

89. Fatty-acid-CoA thioesterase (octadecenoate)
   H2O + Octadecenoyl-CoA (n-C18:1CoA) => CoA + H+ + Octadecenoate (n-C18:1)  (cytosol)
   Genes: WP_013762517.1

90. Fatty-acid-CoA ligase (hexanoate transport via vectoral Co-A coupling)
   ATP [cytosol] + CoA [cytosol] + H+ [periplasm] + Hexanoate (n-C6:0) [periplasm] => AMP [cytosol] + H+ [cytosol] + Hexanoyl-CoA (n-C6:0CoA) [cytosol] + Diphosphate [cytosol]
   Genes: WP_013763192.1 or WP_013765452.1 or WP_013765733.1

91. Fatty-acid-CoA thioesterase (hexanoate)
   H2O + Hexanoyl-CoA (n-C6:0CoA) => CoA + H+ + Hexanoate (n-C6:0)  (cytosol)
   Genes: WP_013762517.1

92. Fatty-acid-CoA ligase (octanoate transport via vectoral Co-A coupling)
   ATP [cytosol] + CoA [cytosol] + H+ [periplasm] + Octanoate (n-C8:0) [periplasm] => AMP [cytosol] + H+ [cytosol] + Octanoyl-CoA (n-C8:0CoA) [cytosol] + Diphosphate [cytosol]
   Genes: WP_013763192.1 or WP_013765452.1 or WP_013765733.1

93. Fatty-acid-CoA thioesterase (octanoate)
   H2O + Octanoyl-CoA (n-C8:0CoA) => CoA + H+ + Octanoate (n-C8:0)  (cytosol)
   Genes: WP_013762517.1

94. Glucosamine-1-phosphate N-acetyltransferase, EC 2.3.1.157
   Acetyl-CoA + D-Glucosamine 1-phosphate => N-Acetyl-D-glucosamine 1-phosphate + CoA + H+  (cytosol)
   Genes: WP_013766201.1

95. UDP-N-acetylglucosamine diphosphorylase, EC 2.7.7.23
   N-Acetyl-D-glucosamine 1-phosphate + H+ + UTP => Diphosphate + UDP-N-acetyl-D-glucosamine  (cytosol)
   Genes: WP_013766201.1

96. UDP-N-acetylglucosamine 1-carboxyvinyltransferase, EC 2.5.1.7
   Phosphoenolpyruvate + UDP-N-acetyl-D-glucosamine => Phosphate + UDP-N-acetyl-3-O-(1-carboxyvinyl)-D-glucosamine  (cytosol)
   Genes: WP_013765046.1

97. UDP-N-acetylenolpyruvoylglucosamine reductase, EC 1.3.1.98
   H+ + NADPH + UDP-N-acetyl-3-O-(1-carboxyvinyl)-D-glucosamine => NADP+ + UDP-N-acetylmuramate  (cytosol)
   Genes: WP_013767488.1

98. UDP-N-acetylmuramoyl-L-alanine synthetase, EC 6.3.2.8
   L-Alanine + ATP + UDP-N-acetylmuramate => ADP + H+ + Phosphate + UDP-N-acetylmuramoyl-L-alanine  (cytosol)
   Genes: WP_013763605.1

99. UDP-N-acetylmuramoyl-L-alanyl-D-glutamate synthetase, EC 6.3.2.9
   ATP + D-Glutamate + UDP-N-acetylmuramoyl-L-alanine => ADP + H+ + Phosphate + UDP-N-acetylmuramoyl-L-alanyl-D-glutamate  (cytosol)
   Genes: WP_013763608.1

100. UDP-N-acetylmuramoyl-L-alanyl-D-glutamyl-meso-2,6-diaminopimelate synthetase, EC 6.3.2.13
   Meso-2,6-Diaminoheptanedioate + ATP + UDP-N-acetylmuramoyl-L-alanyl-D-glutamate => ADP + H+ + Phosphate + UDP-N-acetylmuramoyl-L-alanyl-D-gamma-glutamyl-meso-2,6-diaminopimelate  (cytosol)
   Genes: WP_013763610.1

101. Alpha-D-glucose cytidylyltransferase, EC 2.7.7.33
   CTP + D-Glucose 1-phosphate + H+ <=> Diphosphate + CDP-glucose  (cytosol)
   Genes: WP_013767807.1

102. CDP glucose 4 6 dehydratase, EC 4.2.1.45
   CDP-glucose => H2O + CDP-4-dehydro-6-deoxy-D-glucose  (cytosol)

103. CDP 4 dehydro 6 deoxyglucose reductase
   H+ + NADH + CDP-4-dehydro-6-deoxy-D-glucose => H2O + NAD+ + CDP-4-dehydro-3-6-dideoxy-D-glucose  (cytosol)

104. CDP abequose synthase
   H+ + NADH + CDP-4-dehydro-3-6-dideoxy-D-glucose => NAD+ + CDP-abequose  (cytosol)

105. Glucose-1-phosphate thymidylyltransferase, EC 2.7.7.24
   DTTP + D-Glucose 1-phosphate + H+ => DTDPglucose + Diphosphate  (cytosol)
   Genes: WP_013765262.1 or WP_013766351.1 or WP_013767807.1

106. DTDPglucose 4,6-dehydratase, EC 4.2.1.46
   DTDPglucose => DTDP-4-dehydro-6-deoxy-D-glucose + H2O  (cytosol)
   Genes: WP_013763314.1 or WP_013763993.1 or WP_013765282.1 or WP_013767804.1 or WP_013768626.1

107. DTDP-4-dehydrorhamnose 3,5-epimerase, EC 5.1.3.13
   DTDP-4-dehydro-6-deoxy-D-glucose => DTDP-4-dehydro-6-deoxy-L-mannose  (cytosol)
   Genes: WP_013763744.1

108. DTDP-4-dehydrorhamnose reductase, EC 1.1.1.133
   DTDP-4-dehydro-6-deoxy-L-mannose + H+ + NADPH => DTDP-L-rhamnose + NADP+  (cytosol)
   Genes: WP_013763743.1

109. UTP-glucose-1-phosphate uridylyltransferase (irreversible), EC 2.7.7.9
   D-Glucose 1-phosphate + H+ + UTP => Diphosphate + UDPglucose  (cytosol)
   Genes: WP_013766201.1

110. UDPglucose 6-dehydrogenase, EC 1.1.1.22
   H2O + 2 NAD+ + UDPglucose => 3 H+ + 2 NADH + UDP-D-glucuronate  (cytosol)
   Genes: WP_013765770.1

111. Glutamine-fructose-6-phosphate transaminase, EC 2.6.1.16
   D-Fructose 6-phosphate + L-Glutamine => D-Glucosamine 6-phosphate + L-Glutamate  (cytosol)
   Genes: WP_013765048.1

112. Phosphoglucosamine mutase, EC 5.4.2.10
   D-Glucosamine 1-phosphate <=> D-Glucosamine 6-phosphate  (cytosol)

113. Glutamate racemase, EC 5.1.1.3
   D-Glutamate <=> L-Glutamate  (cytosol)
   Genes: WP_013765584.1

114. Myo-inositol 1-phosphatase, EC 3.1.3.25
   H2O + 1D-myo-Inositol 1-phosphate => Myo-Inositol + Phosphate  (cytosol)
   Genes: WP_013765619.1

115. O-antigen Acetyl-Transferase
   Acetyl-CoA + Undecaprenyl diphosphate galactose-rhamnose-mannose-abequose => CoA + Undecaprenyl diphosphate galactose-rhamnose-mannose-abequose-acetyl  (cytosol)

116. Undecaprenyl-diphosphatase
   H2O + Undecaprenyl diphosphate => H+ + Phosphate + Undecaprenyl phosphate  (cytosol)
   Genes: WP_013763389.1

117. Undecaprenyl phosphate 4-amino-4-deoxy L-arabinose synthase
   Undecaprenyl phosphate + Uridine 5''-diphospho-{beta}-4-deoxy-4-amino-L-arabinose => Undecaprenyl phosphate-4-amino-4-deoxy-L-arabinose + UDP  (cytosol)
   Genes: WP_013763398.1 or WP_013765993.1

118. Undecaprenyl-diphosphatase (periplasm)
   H2O + Undecaprenyl diphosphate => H+ + Phosphate + Undecaprenyl phosphate  (extracellular space)
   Genes: WP_013763389.1

119. GDP-mannose phyrophosphatase, EC 3.6.1.21
   GDP-D-mannose + H2O => GMP + 2 H+ + D-Mannose 1-phosphate  (cytosol)
   Genes: WP_013765045.1

120. Mannose-1-phosphate guanylyltransferase (GDP), EC 2.7.7.22
   GDP + H+ + D-Mannose 1-phosphate => GDP-D-mannose + Phosphate  (cytosol)
   Genes: WP_013765874.1 or WP_013766085.1

Genes: WP_013762686.1, WP_013766880.1, WP_013764376.1, WP_013764940.1, WP_013764982.1, WP_044235671.1, WP_013764811.1, WP_013765132.1, WP_013766478.1, WP_013766893.1, WP_013763941.1, WP_013763942.1, WP_013768425.1, WP_013762517.1, WP_013764954.1, WP_013763192.1, WP_013765452.1, WP_013765733.1, WP_013766201.1, WP_013767807.1, WP_013765262.1, WP_013766351.1, WP_013765045.1, WP_013765048.1, WP_013765584.1, WP_013765874.1, WP_013766085.1, WP_013765619.1, WP_013763609.1, WP_013763744.1, WP_013763743.1, WP_013763314.1, WP_013763993.1, WP_013765282.1, WP_013767804.1, WP_013768626.1, WP_013763610.1, WP_013765046.1, WP_013763606.1, WP_013763608.1, WP_013763605.1, WP_013767488.1, WP_013763389.1, WP_013765770.1, WP_013767171.1, WP_013763398.1, WP_013765993.1

Subsystem: Cell Envelope Biosynthesis